MapMan bin: Protein biosynthesis > ribosome biogenesis > large ribosomal subunit (LSU) > LSU processome > pre-60S ribosomal subunit nuclear assembly > PES-BOP1-WDR12 (PeBoW) complex > component WDR12
Species: Punica granatum
Database: MapMan bin assignment (PLAZA 5.0)
Identifier: 17.1.2.2.1.10.3
Parent bin: Protein biosynthesis > ribosome biogenesis > large ribosomal subunit (LSU) > LSU processome > pre-60S ribosomal subunit nuclear assembly > PES-BOP1-WDR12 (PeBoW) complex

Genes assigned to this bin (1):
- PGR083G1795
